EMBL GEMs Chitinilyticum litopenaei DSM 21440: Cysteine Metabolism
Organism: Chitinilyticum litopenaei DSM 21440
11 reactions and 18 genes.
The model file names no subsystems; reactions are grouped by the subsystem or pathway that their identifiers have in BiGG, VMH, KEGG or MetaCyc, so a group may be only a fragment of its pathway.

1. Alanyl aminopeptidase (cys-gly), EC 3.4.13.18
   Cys-Gly + H2O -> L-Cysteine + Glycine  (cytosol)
   Genes: WP_028454241.1 or WP_028454814.1 or WP_028455698.1 or WP_028456716.1

2. Cysteine desulfurase
   L-Cysteine -> L-Alanine + Sulfur  (cytosol)
   Genes: WP_028454241.1

3. Sulfate adenyltransferase, EC 2.7.7.4
   ATP + GTP + H2O + Sulfate -> Adenosine 5'-phosphosulfate + GDP + Phosphate + Diphosphate  (cytosol)
   Genes: WP_028456279.1 or (WP_028456496.1 and WP_043650228.1)

4. Adenylyl-sulfate kinase, EC 2.7.1.25
   Adenosine 5'-phosphosulfate + ATP -> ADP + H+ + 3'-Phosphoadenylyl sulfate  (cytosol)
   Genes: WP_028456325.1 or WP_043647585.1

5. Phosphoadenylyl-sulfate reductase (thioredoxin), EC 1.8.4.8
   3'-Phosphoadenylyl sulfate + Reduced thioredoxin -> 2 H+ + Adenosine 3',5'-bisphosphate + Sulfite + Oxidized thioredoxin  (cytosol)
   Genes: WP_028454907.1 or WP_028455730.1

6. 3',5'-bisphosphate nucleotidase, EC 3.1.3.7
   H2O + Adenosine 3',5'-bisphosphate -> AMP + Phosphate  (cytosol)
   Genes: WP_051304590.1

7. Phosphoadenylyl-sulfate reductase (glutaredoxin), EC 1.8.4.8
   Glutaredoxin (reduced) + 3'-Phosphoadenylyl sulfate -> Glutaredoxin (oxidized) + 2 H+ + Adenosine 3',5'-bisphosphate + Sulfite  (cytosol)
   Genes: WP_028455628.1 or WP_028456236.1

8. Serine O-acetyltransferase, EC 2.3.1.30
   Acetyl-CoA + L-Serine <-> O-Acetyl-L-serine + CoA  (cytosol)
   Genes: WP_028454239.1

9. Cysteine synthase, EC 2.5.1.65
   O-Acetyl-L-serine + Hydrogen sulfide -> Acetate + L-Cysteine + H+  (cytosol)
   Genes: WP_028455388.1 or WP_028455895.1

10. O-acetyl-L-serine sulfhydrylase, EC 2.5.1.47
   O-Acetyl-L-serine + Thiosulfate -> Acetate + S-Sulfo-L-cysteine  (cytosol)
   Genes: WP_028455145.1

11. S-sulfo-L-cysteine sulfite lyase
   2 Reduced glutathione + S-Sulfo-L-cysteine -> L-Cysteine + Oxidized glutathione + H+ + Sulfite  (cytosol)

Genes: WP_028456325.1, WP_043647585.1, WP_028454241.1, WP_028454814.1, WP_028455698.1, WP_028456716.1, WP_051304590.1, WP_028455388.1, WP_028455895.1, WP_028454907.1, WP_028455730.1, WP_028455628.1, WP_028456236.1, WP_028456279.1, WP_028456496.1, WP_043650228.1, WP_028454239.1, WP_028455145.1